# Valine, leucine and isoleucine biosynthesis - Niveibacterium microcysteis
KEGG pathway niv00290
Organism: Niveibacterium microcysteis (Prokaryotes > Bacteria > Betaproteobacteria > Niveibacterium)
Derived from the reference map by orthology, which does not show that the pathway is active here.
Class: Metabolism > Amino acid metabolism

[Valine/isoleucine biosynthesis, pyruvate => valine / 2-oxobutanoate => isoleucine (module M00019, complete in this genome)]
1) Pyruvate => (S)-2-Acetolactate. (S)-2-Acetolactate + CO2 <=> 2 Pyruvate (R00226, EC 2.2.1.6). Catalysed by acetolactate synthase I/II/III large subunit: JY500_06840, ilvB (JY500_13015), JY500_13680; acetolactate synthase I/III small subunit: ilvN (JY500_06845), ilvN (JY500_13010).
2) (S)-2-Acetolactate <=> 3-Hydroxy-3-methyl-2-oxobutanoic acid (R05071, EC 1.1.1.86). Catalysed by ketol-acid reductoisomerase: ilvC (JY500_06850).
3) 3-Hydroxy-3-methyl-2-oxobutanoic acid <=> (R)-2,3-Dihydroxy-3-methylbutanoate. (R)-2,3-Dihydroxy-3-methylbutanoate + NADP+ <=> 3-Hydroxy-3-methyl-2-oxobutanoic acid + NADPH + H+ (R04440, EC 1.1.1.86). Catalysed by ketol-acid reductoisomerase: ilvC.
  Alternative to steps 2-3: (S)-2-Acetolactate => (R)-2,3-Dihydroxy-3-methylbutanoate. (R)-2,3-Dihydroxy-3-methylbutanoate + NADP+ <=> (S)-2-Acetolactate + NADPH + H+ (R04439, EC 1.1.1.86). Catalysed by ketol-acid reductoisomerase: ilvC.
4) (R)-2,3-Dihydroxy-3-methylbutanoate => 3-Methyl-2-oxobutanoic acid. (R)-2,3-Dihydroxy-3-methylbutanoate <=> 3-Methyl-2-oxobutanoic acid + H2O (R04441, EC 4.2.1.9). Catalysed by dihydroxy-acid dehydratase: ilvD (JY500_02485).
5) 3-Methyl-2-oxobutanoic acid => L-Valine. L-Valine + 2-Oxoglutarate <=> 3-Methyl-2-oxobutanoic acid + L-Glutamate (R01214, EC 2.6.1.42). Catalysed by branched-chain amino acid aminotransferase: JY500_07150, JY500_14520.
6) New starting compound: 2-Oxobutanoate => (S)-2-Aceto-2-hydroxybutanoate. Pyruvate + 2-Oxobutanoate <=> (S)-2-Aceto-2-hydroxybutanoate + CO2 (R08648, EC 2.2.1.6). Catalysed by acetolactate synthase I/II/III large subunit: JY500_06840, ilvB, JY500_13680; acetolactate synthase I/III small subunit: ilvN.
7) (S)-2-Aceto-2-hydroxybutanoate <=> (R)-3-Hydroxy-3-methyl-2-oxopentanoate (R05069, EC 1.1.1.86). Catalysed by ketol-acid reductoisomerase: ilvC.
8) (R)-3-Hydroxy-3-methyl-2-oxopentanoate <=> (R)-2,3-Dihydroxy-3-methylpentanoate. (R)-2,3-Dihydroxy-3-methylpentanoate + NADP+ <=> (R)-3-Hydroxy-3-methyl-2-oxopentanoate + NADPH + H+ (R05068, EC 1.1.1.86). Catalysed by ketol-acid reductoisomerase: ilvC.
9) (R)-2,3-Dihydroxy-3-methylpentanoate => (S)-3-Methyl-2-oxopentanoic acid. (R)-2,3-Dihydroxy-3-methylpentanoate <=> (S)-3-Methyl-2-oxopentanoic acid + H2O (R05070, EC 4.2.1.9). Catalysed by dihydroxy-acid dehydratase: ilvD.
10) (S)-3-Methyl-2-oxopentanoic acid => L-Isoleucine. L-Isoleucine + 2-Oxoglutarate <=> (S)-3-Methyl-2-oxopentanoic acid + L-Glutamate (R02199, EC 2.6.1.42). Catalysed by branched-chain amino acid aminotransferase: JY500_07150, JY500_14520.

[Leucine biosynthesis, 2-oxoisovalerate => 2-oxoisocaproate (module M00432, complete in this genome)]
1) 3-Methyl-2-oxobutanoic acid + Acetyl-CoA => alpha-Isopropylmalate. alpha-Isopropylmalate + CoA <=> Acetyl-CoA + 3-Methyl-2-oxobutanoic acid + H2O (R01213, EC 2.3.3.13). Catalysed by 2-isopropylmalate synthase: leuA (JY500_02310), JY500_06860.
2) alpha-Isopropylmalate <=> (2R,3S)-3-Isopropylmalate. alpha-Isopropylmalate <=> 2-Isopropylmaleate + H2O (R03968, EC 4.2.1.33). Catalysed by 3-isopropylmalate/(R)-2-methylmalate dehydratase large subunit: leuC (JY500_12995); 3-isopropylmalate/(R)-2-methylmalate dehydratase small subunit: leuD (JY500_12985). Then: (2R,3S)-3-Isopropylmalate <=> 2-Isopropylmaleate + H2O (R04001, EC 4.2.1.33). Catalysed by 3-isopropylmalate/(R)-2-methylmalate dehydratase large subunit: leuC; 3-isopropylmalate/(R)-2-methylmalate dehydratase small subunit: leuD.
3) (2R,3S)-3-Isopropylmalate => 4-Methyl-2-oxopentanoate. (2R,3S)-3-Isopropylmalate + NAD+ <=> (2S)-2-Isopropyl-3-oxosuccinate + NADH + H+ (R04426, EC 1.1.1.85). Catalysed by 3-isopropylmalate dehydrogenase: leuB (JY500_12980). Then: 4-Methyl-2-oxopentanoate + CO2 <=> (2S)-2-Isopropyl-3-oxosuccinate (R01652). Non-enzymatic.

[Isoleucine biosynthesis, pyruvate => 2-oxobutanoate (module M00535, partly present)]
1) Pyruvate => (R)-2-Methylmalate. Reaction R07399. No gene is listed for this step.
2) (R)-2-Methylmalate => 2-Methylmaleate. (R)-2-Methylmalate <=> 2-Methylmaleate + H2O (R03896, EC 4.2.1.35). Catalysed by 3-isopropylmalate/(R)-2-methylmalate dehydratase large subunit: leuC; 3-isopropylmalate/(R)-2-methylmalate dehydratase small subunit: leuD.
3) 2-Methylmaleate => D-erythro-3-Methylmalate. 2-Methylmaleate + H2O <=> D-erythro-3-Methylmalate (R03898, EC 4.2.1.35). Catalysed by 3-isopropylmalate/(R)-2-methylmalate dehydratase large subunit: leuC; 3-isopropylmalate/(R)-2-methylmalate dehydratase small subunit: leuD.
4) D-erythro-3-Methylmalate => 2-Oxobutanoate. 2-Oxobutanoate + CO2 + NADH + H+ <=> D-erythro-3-Methylmalate + NAD+ (R00994, EC 1.1.1.85). Catalysed by 3-isopropylmalate dehydrogenase: leuB.

[Further reactions]
  L-Threonine => 2-Oxobutanoate. L-Threonine <=> 2-Oxobutanoate + Ammonia (R00996, EC 4.3.1.19). Catalysed by threonine dehydratase: JY500_02260, JY500_12010, ilvA (JY500_19990).
  3-Methyl-2-oxobutanoic acid <=> L-Valine. L-Valine + Pyruvate <=> 3-Methyl-2-oxobutanoic acid + L-Alanine (R01215, EC 2.6.1.66). Catalysed by alanine-synthesizing transaminase: JY500_12040.
  3-Methyl-2-oxobutanoic acid => L-Valine. L-Valine + H2O + NAD+ <=> 3-Methyl-2-oxobutanoic acid + Ammonia + NADH + H+ (R01434, EC 1.4.1.9). Catalysed by leucine dehydrogenase: JY500_21160.
  (S)-3-Methyl-2-oxopentanoic acid => L-Isoleucine. L-Isoleucine + NAD+ + H2O <=> (S)-3-Methyl-2-oxopentanoic acid + Ammonia + NADH + H+ (R02196, EC 1.4.1.9). Catalysed by leucine dehydrogenase: JY500_21160.
  L-Leucine <=> 4-Methyl-2-oxopentanoate. L-Leucine + H2O + NAD+ <=> 4-Methyl-2-oxopentanoate + Ammonia + NADH + H+ (R01088, EC 1.4.1.9). Catalysed by leucine dehydrogenase: JY500_21160.
  L-Leucine <=> 4-Methyl-2-oxopentanoate. L-Leucine + 2-Oxoglutarate <=> 4-Methyl-2-oxopentanoate + L-Glutamate (R01090, EC 2.6.1.42). Catalysed by branched-chain amino acid aminotransferase: JY500_07150, JY500_14520.

[Modules complete in this genome]
  Valine/isoleucine biosynthesis, pyruvate => valine / 2-oxobutanoate => isoleucine (M00019)
  Isoleucine biosynthesis, threonine => 2-oxobutanoate => isoleucine (M00570)
  Leucine biosynthesis, 2-oxoisovalerate => 2-oxoisocaproate (M00432)
